# Sulfur relay system - Xiphophorus maculatus (southern platyfish)
KEGG pathway xma04122
Organism: Xiphophorus maculatus (southern platyfish) (Eukaryotes > Animals > Fishes > other Teleostei)
The steps and any description are KEGG's general ones. This genome's genes are matched to them by orthology.
Class: Genetic Information Processing > Folding, sorting and degradation

Ubiquitin and ubiquitin-like proteins (Ubls) are signalling messengers that control many cellular functions, such as cell proliferation, apoptosis, and DNA repair. It is suggested that Ub-protein modification evolved from prokaryotic sulfurtransfer systems. Molybdenum cofactor (Moco) and thiamin are sulfur-containing cofactors whose biosynthesis includes a key sulfur transfer step that uses unique sulfur carrier proteins, MoaD and ThiS. Ubiquitin, MoaD, and ThiS are all structurally related proteins whose C-termini are activated through adenylation by homologous E1-like enzymes. s2T biosynthesis may share similar chemistry with Moco and thiamin synthesis. In Saccharomyces cerevisiae, Urm1 and Uba4 function as part of a ubl protein conjugation system, though they have sequence homology to bacterial sulfur-transfer enzymes and the ability to function in sulfur transfer.

Interactions and regulation (reference wiring, genes placed by orthology)
- Key: -> activation, -| inhibition, => induced expression, =| repressed expression, --- binding, -+- dissociation, ..> indirect effect, -/- lost interaction, ... state change.
- nfs1 -> 102231862 [TST]/102232118 [TST]/102232754 [TST]
- 102231862 [TST]/102232118 [TST]/102232754 [TST] -> mocs3
- ctu1 -> ctu2
- nfs1 -> mocs3
- urm1 -> mocs3
- 102217976 [MOCS2B] --- mocs3; 102238164 [MOCS2A]

Genes
- 102231862: 3-mercaptopyruvate sulfurtransferase-like [K01011; EC 2.8.1.1, 2.8.1.2]
- 102232118: 3-mercaptopyruvate sulfurtransferase-like [K01011; EC 2.8.1.1, 2.8.1.2]
- 102232754: 3-mercaptopyruvate sulfurtransferase-like [K01011; EC 2.8.1.1, 2.8.1.2]
- 102217976: molybdopterin synthase catalytic subunit-like [K03635; EC 2.8.1.12]
- nfs1 (102226087): cysteine desulfurase, mitochondrial [K04487; EC 2.8.1.7]
- mocs3 (102227846): adenylyltransferase and sulfurtransferase MOCS3 [K11996; EC 2.7.7.80, 2.8.1.11]
- urm1 (102232018): ubiquitin related modifier 1 [K12161]
- ctu1 (102238244): cytoplasmic tRNA 2-thiolation protein 1 [K14168; EC 2.7.7.-]
- ctu2 (102231975): cytoplasmic tRNA 2-thiolation protein 2 [K14169]
- 102238164: molybdopterin synthase sulfur carrier subunit [K21232]
